Menaquinone biosynthesis in Drosophila simulans

Class: Quinol/quinone metabolism. Proteins placed by automatic annotation (unreviewed entries).

Other members. Genes: Dsim\GD21924 (Dsim_GD21924, B4Q6Z5)
